# Gstt2
Organism: Rattus norvegicus (translated from human by orthology)
Evidence: text mining, prediction, high-throughput screens or automatic expansion of pathway diagrams; not curated as such by hand
Identifier: P30713
Protein name: Glutathione S-transferase theta-2

Text-mined or predicted regulation:
1. Transcription factors without a cited paper, each regulates transcription of Gstt2: A0A8I5ZMQ8 [JASPAR, PAZAR, DoRothEA confidence C]; Mitf [PAZAR, DoRothEA confidence D]